A KEGG organism pathway
Organism: Candidatus Steffania adelgidicola (Prokaryotes > Bacteria > other Gammaproteobacteria > Steffania)
Genes are placed on KEGG's reference pathway by orthology. The organism may not use every step.
Only part of this genome's gene assignments is listed here.

Genes
- dnaA (GFK82_00222): chromosomal replication initiator protein [K02313]
- csrA (GFK82_00391): carbon storage regulator [K03563]
- arnB (GFK82_00481): UDP-4-amino-4-deoxy-L-arabinose--oxoglutarate aminotransferase [K07806; EC 2.6.1.87]
- ompC (GFK82_00031): outer membrane pore protein C [K09475]
- crp (GFK82_00204): CRP/FNR family transcriptional regulator, cyclic AMP receptor protein [K10914]

This pathway is Two-component system - Candidatus Steffania adelgidicola.
KEGG pathway sade02020
Class: Environmental Information Processing > Signal transduction
